UDP-alpha-D-glucuronate biosynthesis in Salipiger pallidus

Class: Nucleotide-sugar biosynthesis. Proteins placed by automatic annotation (unreviewed entries).

Sub-pathway: UDP-alpha-D-glucuronate from UDP-alpha-D-glucose
Step 1 of 1: UDP-glucose 6-dehydrogenase (EC 1.1.1.22). Genes: GCM10011415_29630 (A0A8J2ZLT0)
  UDP-alpha-D-glucose + 2 NAD(+) + H2O = UDP-alpha-D-glucuronate + 2 NADH + 3 H(+) [RHEA:23596]
